Fe-Mo cofactor biosynthesis in Bradyrhizobium oligotrophicum S58

Class: Cofactor biosynthesis. Proteins placed by automatic annotation (unreviewed entries).

Other members. Genes: nifB (S58_22860, M4Z5D8), nifN (S58_22700, M4Z5M6), NifE (S58_22690, M4ZPY5)
